RNA degradation - Dickeya chrysanthemi
KEGG pathway dze03018
Organism: Dickeya chrysanthemi (Prokaryotes > Bacteria > Enterobacteria > Dickeya)
Derived from the reference map by orthology, which does not show that the pathway is active here.
Only part of this genome's gene assignments is listed here.
Class: Genetic Information Processing > Folding, sorting and degradation

The correct processing, quality control and turnover of cellular RNA molecules are critical to many aspects in the expression of genetic information. In eukaryotes, two major pathways of mRNA decay exist and both pathways are initiated by poly(A) shortening of the mRNA. In the 5' to 3' pathway, this is followed by decapping which then permits the 5' to 3' exonucleolytic degradation of transcripts. In the 3' to 5' pathway, the exosome, a large multisubunit complex, plays a key role. The exosome exists in archaeal cells, too. In bacteria, endoribonuclease E, a key enzyme involved in RNA decay and processing, organizes a protein complex called degradosome. RNase E or R interacts with the phosphate-dependent exoribonuclease polynucleotide phosphorylase, DEAD-box helicases, and additional factors in the RNA-degrading complex.

Genes:
* Dd1591_4019: 6-phosphofructokinase [K00850; EC 2.7.1.11]
* Dd1591_3461: Polyribonucleotide nucleotidyltransferase [K00962; EC 2.7.7.8]
* Dd1591_0818: enolase [K01689; EC 4.2.1.11]
* Dd1591_0157: transcription termination factor Rho [K03628]
* Dd1591_0193: ATP-dependent DNA helicase RecQ [K03654; EC 5.6.2.4]
* Dd1591_0542: chaperone protein DnaK [K04043]
* Dd1591_3529: chaperonin GroEL [K04077; EC 5.6.1.7]
* Dd1591_0767: ribonuclease R [K12573; EC 3.1.13.1]
